A KEGG organism pathway
Organism: Zeus faber (John dory) (Eukaryotes > Animals > Fishes > Zeiformes)
Projected from a reference pathway through KEGG orthologs, so not all of it need apply to this organism.
Only part of this genome's gene assignments is listed here.

[Reaction sequence 1 (genes listed for only part of it)]
Step 1: Glycine + Lipoylprotein => [Protein]-S8-aminomethyldihydrolipoyllysine + CO2. Reaction R03425.
Step 2: [Protein]-S8-aminomethyldihydrolipoyllysine + Tetrahydrofolate <=> Dihydrolipoylprotein + 5,10-Methylenetetrahydrofolate + Ammonia (R04125, EC 2.1.2.10). Catalysed by glycine cleavage system T protein (aminomethyltransferase): amt (307241800).
Step 3: Dihydrolipoylprotein <=> Lipoylprotein. Dihydrolipoylprotein + NAD+ <=> Lipoylprotein + NADH + H+ (R03815, EC 1.8.1.4). Catalysed by dihydrolipoyl dehydrogenase: dld (307232123).
Step 4: From the substrate of step 2: Glycine + Tetrahydrofolate => Ammonia + 5,10-Methylenetetrahydrofolate. Glycine + Tetrahydrofolate + NAD+ <=> 5,10-Methylenetetrahydrofolate + Ammonia + CO2 + NADH + H+ (R01221, EC 1.4.1.27). Catalysed by dihydrolipoyl dehydrogenase: dld; glycine cleavage system T protein (aminomethyltransferase): amt.

[Further reactions]
Enzyme N6-(dihydrolipoyl)lysine <=> Enzyme N6-(lipoyl)lysine. Enzyme N6-(dihydrolipoyl)lysine + NAD+ <=> Enzyme N6-(lipoyl)lysine + NADH + H+ (R07618, EC 1.8.1.4). Catalysed by dihydrolipoyl dehydrogenase: dld.
Links Thiamin diphosphate + 3-Methyl-2-oxobutanoic acid and 2-Methyl-1-hydroxypropyl-ThPP. 3-Methyl-2-oxobutanoic acid + Thiamin diphosphate <=> 2-Methyl-1-hydroxypropyl-ThPP + CO2 (R07599, EC 1.2.4.4). Catalysed by 2-oxoisovalerate dehydrogenase E1 component subunit alpha: bckdha (307234504).
Links 2-Methyl-1-hydroxypropyl-ThPP + Enzyme N6-(lipoyl)lysine and Thiamin diphosphate + [Dihydrolipoyllysine-residue (2-methylpropanoyl)transferase] S-(2-methylpropanoyl)dihydrolipoyllysine. 2-Methyl-1-hydroxypropyl-ThPP + Enzyme N6-(lipoyl)lysine <=> [Dihydrolipoyllysine-residue (2-methylpropanoyl)transferase] S-(2-methylpropanoyl)dihydrolipoyllysine + Thiamin diphosphate (R07600, EC 1.2.4.4). Catalysed by 2-oxoisovalerate dehydrogenase E1 component subunit alpha: bckdha.
Links Thiamin diphosphate + 4-Methyl-2-oxopentanoate and 3-Methyl-1-hydroxybutyl-ThPP. 4-Methyl-2-oxopentanoate + Thiamin diphosphate <=> 3-Methyl-1-hydroxybutyl-ThPP + CO2 (R07601, EC 1.2.4.4). Catalysed by 2-oxoisovalerate dehydrogenase E1 component subunit alpha: bckdha.
Links 3-Methyl-1-hydroxybutyl-ThPP + Enzyme N6-(lipoyl)lysine and Thiamin diphosphate + [Dihydrolipoyllysine-residue (2-methylpropanoyl)transferase] S-(3-methylbutanoyl)dihydrolipoyllysine. 3-Methyl-1-hydroxybutyl-ThPP + Enzyme N6-(lipoyl)lysine <=> [Dihydrolipoyllysine-residue (2-methylpropanoyl)transferase] S-(3-methylbutanoyl)dihydrolipoyllysine + Thiamin diphosphate (R07602, EC 1.2.4.4). Catalysed by 2-oxoisovalerate dehydrogenase E1 component subunit alpha: bckdha.
Links Thiamin diphosphate + (S)-3-Methyl-2-oxopentanoic acid and 2-Methyl-1-hydroxybutyl-ThPP. (S)-3-Methyl-2-oxopentanoic acid + Thiamin diphosphate <=> 2-Methyl-1-hydroxybutyl-ThPP + CO2 (R07603, EC 1.2.4.4). Catalysed by 2-oxoisovalerate dehydrogenase E1 component subunit alpha: bckdha.
Links 2-Methyl-1-hydroxybutyl-ThPP + Enzyme N6-(lipoyl)lysine and Thiamin diphosphate + [Dihydrolipoyllysine-residue (2-methylpropanoyl)transferase] S-(2-methylbutanoyl)dihydrolipoyllysine. 2-Methyl-1-hydroxybutyl-ThPP + Enzyme N6-(lipoyl)lysine <=> [Dihydrolipoyllysine-residue (2-methylpropanoyl)transferase] S-(2-methylbutanoyl)dihydrolipoyllysine + Thiamin diphosphate (R07604, EC 1.2.4.4). Catalysed by 2-oxoisovalerate dehydrogenase E1 component subunit alpha: bckdha.

The pathway described above: Lipoic acid metabolism - Zeus faber (John dory)
KEGG pathway zfa00785
Class: Metabolism > Metabolism of cofactors and vitamins
